A KEGG organism pathway
Organism: Lepisosteus oculatus (spotted gar) (Eukaryotes > Animals > Fishes > other Actinopterygii)
The steps and any description are KEGG's general ones. This genome's genes are matched to them by orthology.

## Interactions and regulation (reference wiring, genes placed by orthology)
  Key: -> activation, -| inhibition, => induced expression, =| repressed expression, --- binding, -+- dissociation, ..> indirect effect, -/- lost interaction, ... state change.
  col1a1b group (col1a1b, col1a2, col2a1b, col4a1, col4a2, col4a6, col4a5, col4a3, col4a4, col6a3, col6a1, col6a2, col9a2, col9a1b, col9a1c, col9a3, 102692699 [COL6A], 102696655 [COL6A]) -> the complex of itgb1 + itga1
  lamc1 group (lamc1, lamb1a, lama1, lama2, lama3, lama5, lama4, lamb2, lamb2l, lamb3, lamb4, lamc2, lamc3) -> the complex of itgb1 + itga1
  col1a1b group -> the complex of itga2.2 + itgb1
  lamc1 group -> the complex of itga2.2 + itgb1
  fn1 -> the complex of itga8 + itgb1
  vtna -> the complex of itga8 + itgb1
  tnr/tnn/tnc -> the complex of itga8 + itgb1
  the complex of npnta + frem1a/frem2/frem1b + fras1 -> the complex of itga8 + itgb1
  vtna -> the complex of itgav + itgb3a
  fn1 -> the complex of itgav + itgb3a
  vwf -> the complex of itgav + itgb3a
  col1a1b group -> sdc1/sdc4
  fn1 -> sdc1/sdc4
  chad -> the complex of itga2.2 + itgb1
  lamc1 group -> the complex of itga3b + itgb1
  reln -> the complex of itga3b + itgb1
  thbs1b group (thbs1b, thbs4a, thbs2a, thbs3a, comp) -> the complex of itga3b + itgb1
  col1a1b group -> the complex of itga3b + itgb1
  tnr/tnn/tnc -> the complex of itga9 + itgb1
  col1a1b group -> the complex of itga9 + itgb1
  lamc1 group -> the complex of itga9 + itgb1
  tnr/tnn/tnc -> the complex of itgav + itgb3a
  thbs1b group -> the complex of itgav + itgb3a
  vtna -> the complex of itga2b + itgb3a
  fn1 -> the complex of itga2b + itgb3a
  vwf -> the complex of itga2b + itgb3a
  thbs1b group -> the complex of itga2b + itgb3a
  thbs1b group -> sdc1/sdc4
  tnr/tnn/tnc -> sdc1/sdc4
  fn1 -> the complex of itga3b + itgb1
  fn1 -> the complex of itga4 + itgb1
  col1a1b group -> the complex of itga10 + itgb1
  col1a1b group -> the complex of itga11a + itgb1
  fn1 -> the complex of itgav + itgb1
  vtna -> the complex of itgav + itgb5
  fn1 -> the complex of itgb6 + itgav
  thbs1b group -> cd36
  vwf -> the complex of 107077452 [GP9] + gp1bb + gp1ba + 107079153 [GP5]
  fn1 -> the complex of itga5 + itgb1
  lamc1 group -> the complex of itga6a + itgb1
  vtna -> the complex of itgav + itgb1
  tnr/tnn/tnc -> the complex of itgb6 + itgav
  col1a1b group -> the complex of itgb8 + itgav
  fn1 -> the complex of itgb8 + itgav
  lamc1 group -> the complex of itgb8 + itgav
  lamc1 group -> dag1
  agrn -> dag1
  hspg2 -> dag1
  thbs1b group -> cd47
  lamc1 group -> the complex of itga7 + itgb1
  fn1 -> the complex of itga4 + itgb7
  vtna -> the complex of itgb8 + itgav
  lamc1 group -> the complex of itgb4 + itga6a
  hmmr is linked to Hyaluronic acid via Hyaluronic acid

## Genes
  vwf (102692554): von Willebrand factor [K03900]
  thbs4a (102682958): thrombospondin-4 [K04659]
  thbs2a (102686166): thrombospondin-2 [K04659]
  thbs3a (102689959): thrombospondin-3-like [K04659]
  comp (102696797): cartilage oligomeric matrix protein isoform X1 [K04659]
  lamc1 (102688384): laminin subunit gamma-1 [K05635]
  lamb1a (102692618): laminin subunit beta-1 [K05636]
  lama1 (102684011): laminin subunit alpha-1 [K05637]
  lama2 (102686803): laminin subunit alpha-2 isoform X1 [K05637]
  fn1 (102684349): fibronectin isoform X1 [K05717]
  itgb1 (102687195): integrin beta-1 isoform X2 [K05719]
  col1a1b (102682998): collagen alpha-1(I) chain [K06236]
  col1a2 (102694884): collagen alpha-2(I) chain isoform X1 [K06236]
  col4a1 (102683001): collagen alpha-1(IV) chain [K06237]
  col4a2 (102683205): collagen alpha-2(IV) chain isoform X1 [K06237]
  col4a6 (102693355): collagen alpha-6(IV) chain isoform X1 [K06237]
  col4a5 (102693554): collagen alpha-5(IV) chain [K06237]
  col4a3 (102696208): collagen alpha-3(IV) chain [K06237]
  col4a4 (102696593): collagen alpha-4(IV) chain [K06237]
  col6a3 (102688808): collagen alpha-3(VI) chain [K06238]
  102692699: collagen type VI alpha [K06238]
  102696655: collagen type VI alpha [K06238]
  col6a1 (102698028): collagen alpha-1(VI) chain [K06238]
  col6a2 (102698229): collagen alpha-2(VI) chain isoform X1 [K06238]
  lama3 (102696521): laminin subunit alpha-3 isoform X1 [K06240]
  lama5 (102699052): laminin subunit alpha-5 isoform X1 [K06240]
  lama4 (102692734): laminin subunit alpha-4 [K06241]
  lamb2 (102698684): laminin subunit beta-2 isoform X1 [K06243]
  lamb2l (102698887): laminin, beta 2 [K06243]
  lamb3 (102698331): laminin subunit beta-3 [K06244]
  lamb4 (102695204): laminin subunit beta-4 isoform X1 [K06245]
  lamc2 (102693829): laminin subunit gamma-2 isoform X1 [K06246]
  lamc3 (102684091): laminin subunit gamma-3 [K06247]
  chad (102692897): chondroadherin [K06248]
  reln (102694156): LOW QUALITY PROTEIN: reelin [K06249; EC 3.4.21.-]
  vtna (102687055): vitronectin [K06251]
  tnr (102688050): tenascin-R isoform X1 [K06252]
  tnn (102688459): tenascin-N [K06252]
  tnc (102696088): tenascin isoform X1 [K06252]
  agrn (102697587): agrin [K06254]
  hspg2 (102691374): basement membrane-specific heparan sulfate proteoglycan core protein [K06255]
  sdc1 (102686252): syndecan-1 [K06257]
  cd36 (102690073): platelet glycoprotein 4 isoform X1 [K06259]
  107079153: platelet glycoprotein V [K06260]
  gp1ba (107076563): platelet glycoprotein Ib alpha chain [K06261]
  gp1bb (102689951): platelet glycoprotein Ib beta chain [K06262]
  107077452: platelet glycoprotein IX-like [K06263]
  dag1 (102684992): dystroglycan 1 [K06265]
  cd47 (107076762): CD47 antigen (Rh-related antigen, integrin-associated signal transducer) [K06266]
  hmmr (102688576): hyaluronan-mediated motility receptor [K06267]
  itga2b (102688191): integrin alpha-IIb [K06476]
  itga1 (102685990): integrin alpha-1 [K06480]
  itga2.2 (102686190): integrin alpha-2 [K06481]
  itga3b (102689009): integrin alpha-3 isoform X1 [K06482]
  itga4 (102682247): integrin alpha-4 [K06483]
  itga5 (102694002): integrin alpha-5 [K06484]
  itga6a (102689276): integrin alpha-6 isoform X1 [K06485]
  itgav (102684077): integrin alpha-V isoform X1 [K06487]
  itgb3a (102687246): integrin beta-3 [K06493]
  itgb4 (102696979): integrin beta-4 isoform X1 [K06525]
  itga7 (102695191): integrin alpha-7 isoform X1 [K06583]
  itga8 (102684864): integrin alpha-8 [K06584]
  itga9 (102687777): integrin alpha-9 [K06585]
  itga10 (102698250): integrin alpha-10 [K06586]
  itga11a (102690666): integrin alpha-11 [K06587]
  itgb5 (102690279): integrin beta-5 [K06588]
  itgb6 (102694560): integrin beta-6 isoform X1 [K06589]
  itgb7 (102696565): integrin beta-7 [K06590]
  itgb8 (102695741): integrin beta-8 [K06591]
  npnta (102690669): nephronectin [K06824]
  col9a2 (102683039): collagen alpha-2(IX) chain [K08131]
  col9a1b (102690353): collagen alpha-1(IX) chain [K08131]
  col9a1c (102690827): collagen type IX alpha [K08131]
  col9a3 (107079572): collagen alpha-3(IX) chain [K08131]
  sdc4 (102682458): syndecan 4 [K16338]
  thbs1b (102686208): thrombospondin-1 isoform X1 [K16857]
  col2a1b (102690261): collagen alpha-1(II) chain isoform X1 [K19719]
  fras1 (102688636): extracelluar matrix protein FRAS1 [K23379]
  frem1a (102685855): FRAS1-related extracelluar matrix protein 1/2 [K23380]
  frem2 (102691469): FRAS1-related extracelluar matrix protein 1/2 [K23380]
  frem1b (102693234): FRAS1-related extracelluar matrix protein 1/2 [K23380]

Name of this pathway: ECM-receptor interaction - Lepisosteus oculatus (spotted gar)
KEGG pathway loc04512
Class: Environmental Information Processing > Signaling molecules and interaction
